Lipid metabolism > phytosterol biosynthesis > phytosterol C4-demethylation complex > sterone ketoreductase component SKR
Triticum dicoccoides, MapMan bin assignment (PLAZA 5.0)

Identifier: 5.5.2.4
Parent bin: Lipid metabolism > phytosterol biosynthesis > phytosterol C4-demethylation complex

Genes assigned to this bin (11):
- TRIDC7AG018430
- TRIDC1BG064080
- TRIDC3AG069700
- LOC119290818 (NADPH-dependent aldehyde reductase-like protein, chloroplastic)
- TRIDC1BG057440
- TRIDC5AG056500
- TRIDC5AG070530
- TRIDC5BG060560
- LOC119281995 (NADPH-dependent aldehyde reductase-like protein, chloroplastic)
- TRIDC3AG003780
- LOC119274535 (NADPH-dependent aldehyde reductase-like protein, chloroplastic)
